A KEGG organism pathway
Organism: Pseudomonas aeruginosa SCV20265 (Prokaryotes > Bacteria > other Gammaproteobacteria > Pseudomonas)
Projected from a reference pathway through KEGG orthologs, so not all of it need apply to this organism.

Reaction sequence 1:
Step 1: D-Fructose 6-phosphate <=> D-Mannose 6-phosphate. D-Mannose 6-phosphate <=> D-Fructose 6-phosphate (R00772, EC 5.3.1.8). Catalysed by mannose-1-phosphate guanylyltransferase / mannose-6-phosphate isomerase: SCV20265_1511, SCV20265_3095, SCV20265_6185.
Step 2: D-Mannose 6-phosphate <=> D-Mannose 1-phosphate (R01818, EC 5.4.2.8). Catalysed by phosphomannomutase / phosphoglucomutase: SCV20265_6048.
Step 3: D-Mannose 1-phosphate => GDP-mannose. GTP + D-Mannose 1-phosphate <=> Diphosphate + GDP-mannose (R00885, EC 2.7.7.13). Catalysed by mannose-1-phosphate guanylyltransferase / mannose-6-phosphate isomerase: SCV20265_1511, SCV20265_3095, SCV20265_6185.

Reaction sequence 2:
Step 1: GDP-mannose => GDP-4-dehydro-6-deoxy-D-mannose. GDP-mannose <=> GDP-4-dehydro-6-deoxy-D-mannose + H2O (R00888, EC 4.2.1.47). Catalysed by GDPmannose 4,6-dehydratase: SCV20265_6186.
Step 2: GDP-4-dehydro-6-deoxy-D-mannose <=> GDP-6-deoxy-D-mannose. GDP-6-deoxy-D-mannose + NAD+ <=> GDP-4-dehydro-6-deoxy-D-mannose + NADH + H+ (R03397, EC 1.1.1.281). Catalysed by GDP-4-dehydro-6-deoxy-D-mannose reductase: SCV20265_6187. Alternatively: GDP-6-deoxy-D-mannose + NADP+ <=> GDP-4-dehydro-6-deoxy-D-mannose + NADPH + H+ (R03399, EC 1.1.1.281). Catalysed by GDP-4-dehydro-6-deoxy-D-mannose reductase: SCV20265_6187.

Further reactions:
  D-Fructose => D-Fructose 6-phosphate. ATP + D-Fructose <=> ADP + D-Fructose 6-phosphate (R00760, EC 2.7.1.4). Catalysed by fructokinase: SCV20265_2976.
  D-Fructose 1,6-bisphosphate => D-Fructose 6-phosphate. D-Fructose 1,6-bisphosphate + H2O <=> D-Fructose 6-phosphate + Orthophosphate (R00762, EC 3.1.3.11). Catalysed by fructose-1,6-bisphosphatase I: SCV20265_5782.
  D-Fructose 1,6-bisphosphate <=> D-Glyceraldehyde 3-phosphate. D-Fructose 1,6-bisphosphate <=> Glycerone phosphate + D-Glyceraldehyde 3-phosphate (R01068, EC 4.1.2.13). Catalysed by fructose-bisphosphate aldolase, class II: SCV20265_0584.
  D-Glyceraldehyde 3-phosphate <=> Glycerone phosphate (R01015, EC 5.3.1.1). Catalysed by triosephosphate isomerase (TIM): SCV20265_5402.
  D-Fructose 1-phosphate <=> Glycerone phosphate + D-Glyceraldehyde (R02568, EC 4.1.2.13). Catalysed by fructose-bisphosphate aldolase, class II: SCV20265_0584.
  D-Fructose 1-phosphate => D-Fructose 1,6-bisphosphate. ATP + D-Fructose 1-phosphate <=> ADP + D-Fructose 1,6-bisphosphate (R13203, EC 2.7.1.56). Catalysed by 1-phosphofructokinase: SCV20265_1501.
  D-Fructose => D-Fructose 1-phosphate. Protein N(pi)-phospho-L-histidine + D-Fructose <=> Protein histidine + D-Fructose 1-phosphate (R03232, EC 2.7.1.202). Catalysed by fructose PTS system EIIBC or EIIC component: SCV20265_1502.
  GDP-mannose => GDP-D-mannuronate. GDP-mannose + H2O + 2 NAD+ <=> GDP-D-mannuronate + 2 NADH + 2 H+ (R00880, EC 1.1.1.132). Catalysed by GDP-mannose 6-dehydrogenase: SCV20265_1523.
  GDP-D-mannuronate => (beta-D-Mannuronate)n. GDP-D-mannuronate + (beta-D-Mannuronate)n <=> (beta-D-Mannuronate)n + GDP (R08692, EC 2.4.1.33). Catalysed by mannuronan synthase: SCV20265_1522; mannuronan synthase: SCV20265_1521.
  (beta-D-Mannuronate)n <=> (Alginate)n (R08693, EC 5.1.3.37). Catalysed by mannuronan 5-epimerase: SCV20265_1518.
  (Alginate)n <=> Oligouronide with 4-deoxy-alpha-L-erythro-hex-4-enopyranuronosyl group (R03706, EC 4.2.2.3). Catalysed by poly(beta-D-mannuronate) lyase: SCV20265_1516.
  L-Fuculose 1-phosphate => (S)-Lactaldehyde + Glycerone phosphate. L-Fuculose 1-phosphate <=> Glycerone phosphate + (S)-Lactaldehyde (R02262, EC 4.1.2.17). Catalysed by L-fuculose-phosphate aldolase: SCV20265_0228.
  Mannitol <=> D-Fructose. Mannitol + NAD+ <=> D-Fructose + NADH + H+ (R00868, EC 1.1.1.67). Catalysed by mannitol 2-dehydrogenase: SCV20265_2978.

Compounds on the reference map, across all species:
D-Fructose 6-phosphate; D-Fructose; GDP-mannose; Glycerone phosphate; D-Glyceraldehyde 3-phosphate; D-Mannose; (S)-Lactate; L-Sorbose; alpha-D-Glucose; D-Mannose 6-phosphate; GDP-L-fucose; D-Fructose 1,6-bisphosphate; Mannitol; (S)-Lactaldehyde; Mannan; L-Rhamnose; D-Glyceraldehyde; D-Mannose 1-phosphate; D-Mannitol 1-phosphate; beta-D-Fructose 2,6-bisphosphate; D-Sorbitol; L-Rhamnulose; GDP-D-mannuronate; L-Fucose; D-Fructose 1-phosphate; Sorbitol 6-phosphate; L-Fuculose 1-phosphate; L-Rhamnulose 1-phosphate; GDP-4-dehydro-6-deoxy-D-mannose; Fructan; D-Allose; L-Fuconate; L-Fuculose; (Alginate)n; L-Rhamnonate; L-Rhamnofuranose; 1,4-beta-D-Mannan; Sorbose 1-phosphate; D-Allose 6-phosphate; GDP-6-deoxy-D-talose; L-Fucose 1-phosphate; L-Rhamnono-1,4-lactone; GDP-6-deoxy-D-mannose; beta-D-Fructose 2-phosphate; 2-Dehydro-3-deoxy-L-fuconate; 2-Dehydro-3-deoxy-L-rhamnonate; (beta-D-Mannuronate)n; Oligouronide with 4-deoxy-alpha-L-erythro-hex-4-enopyranuronosyl group; ADP-mannose; 2-(alpha-D-Mannosyl)-3-phosphoglycerate; 2-O-(alpha-D-Mannosyl)-D-glycerate; L-Fucono-1,5-lactone; D-Allulose 6-phosphate; 2,4-Diketo-3-deoxy-L-fuconate; alpha-L-Fucopyranose; beta-L-Fucopyranose

This pathway is Fructose and mannose metabolism - Pseudomonas aeruginosa SCV20265.
KEGG pathway paes00051
Class: Metabolism > Carbohydrate metabolism

Modules complete in this genome:
  GDP-Man biosynthesis, Fru-6P => GDP-Man (M01000)
  GDP-D-Rha biosynthesis, GDP-Man => GDP-D-Rha (M01018)

Related pathways:
  Glycolysis / Gluconeogenesis; Galactose metabolism; Ascorbate and aldarate metabolism; Amino sugar and nucleotide sugar metabolism; Pyruvate metabolism
